EMBL GEMs Nocardia paucivorans NBRC 100373: Cell Envelope Biosynthesis
Organism: Nocardia paucivorans NBRC 100373
107 reactions and 46 genes.
The model file names no subsystems; reactions are grouped by the subsystem or pathway that their identifiers have in BiGG, VMH, KEGG or MetaCyc, so a group may be only a fragment of its pathway.

reaction | equation | compartment | EC | gene rule | PMID
3-oxoacyl-[acyl-carrier-protein] reductase (n-C4:0) | Acetoacetyl-ACP + H+ + NADPH <=> (3R)-3-Hydroxyacyl-[acyl-carrier protein] + NADP+ | cytosol | 1.1.1.100 | WP_040788368.1 or WP_040789920.1 or WP_040791756.1 or WP_040792342.1 or WP_085995100.1 | -
3-hydroxyacyl-[acyl-carrier-protein] dehydratase (n-C4:0) | (3R)-3-Hydroxyacyl-[acyl-carrier protein] => But-2-enoyl-[acyl-carrier protein] + H2O | cytosol | 4.2.1.58 | - | -
Enoyl-[acyl-carrier-protein] reductase (NADH) (n-C4:0) | But-2-enoyl-[acyl-carrier protein] + H+ + NADH => Butyryl-ACP (n-C4:0ACP) + NAD+ | cytosol | 2.3.1.- | WP_040793137.1 | -
3-oxoacyl-[acyl-carrier-protein] synthase (n-C6:0) | Butyryl-ACP (n-C4:0ACP) + H+ + Malonyl-[acyl-carrier protein] => 3-Oxohexanoyl-[acyl-carrier protein] + Acyl carrier protein + CO2 | cytosol | 2.3.1.86 | WP_040792241.1 or WP_040792242.1 or WP_083874003.1 | -
3-oxoacyl-[acyl-carrier-protein] reductase (n-C6:0) | 3-Oxohexanoyl-[acyl-carrier protein] + H+ + NADPH <=> (R)-3-Hydroxyhexanoyl-[acyl-carrier protein] + NADP+ | cytosol | 2.3.1.86 | WP_040788368.1 or WP_040789920.1 or WP_040791756.1 or WP_040792342.1 or WP_085995100.1 | -
3-hydroxyacyl-[acyl-carrier-protein] dehydratase (n-C6:0) | (R)-3-Hydroxyhexanoyl-[acyl-carrier protein] => H2O + Trans-Hex-2-enoyl-[acyl-carrier protein] | cytosol | 4.2.1.59 | - | -
Enoyl-[acyl-carrier-protein] reductase (NADH) (n-C6:0) | H+ + NADH + Trans-Hex-2-enoyl-[acyl-carrier protein] => Hexanoyl-ACP (n-C6:0ACP) + NAD+ | cytosol | 2.3.1.- | WP_040793137.1 | -
3-oxoacyl-[acyl-carrier-protein] synthase (n-C8:0) | H+ + Hexanoyl-ACP (n-C6:0ACP) + Malonyl-[acyl-carrier protein] => 3-Oxooctanoyl-[acyl-carrier protein] + Acyl carrier protein + CO2 | cytosol | 2.3.1.86 | WP_040792241.1 or WP_040792242.1 or WP_083874003.1 | -
3-oxoacyl-[acyl-carrier-protein] reductase (n-C8:0) | 3-Oxooctanoyl-[acyl-carrier protein] + H+ + NADPH <=> (R)-3-Hydroxyoctanoyl-[acyl-carrier protein] + NADP+ | cytosol | 2.3.1.86 | WP_040788368.1 or WP_040789920.1 or WP_040791756.1 or WP_040792342.1 or WP_085995100.1 | -
3-hydroxyacyl-[acyl-carrier-protein] dehydratase (n-C8:0) | (R)-3-Hydroxyoctanoyl-[acyl-carrier protein] => H2O + Trans-Oct-2-enoyl-[acyl-carrier protein] | cytosol | 4.2.1.59 | - | -
Enoyl-[acyl-carrier-protein] reductase (NADH) (n-C8:0) | H+ + NADH + Trans-Oct-2-enoyl-[acyl-carrier protein] => NAD+ + Octanoyl-ACP (n-C8:0ACP) | cytosol | 2.3.1.- | WP_040793137.1 | -
3-oxoacyl-[acyl-carrier-protein] synthase (n-C10:0) | H+ + Malonyl-[acyl-carrier protein] + Octanoyl-ACP (n-C8:0ACP) => 3-Oxodecanoyl-[acyl-carrier protein] + Acyl carrier protein + CO2 | cytosol | 2.3.1.86 | WP_040792241.1 or WP_040792242.1 or WP_083874003.1 | -
3-oxoacyl-[acyl-carrier-protein] reductase (n-C10:0) | 3-Oxodecanoyl-[acyl-carrier protein] + H+ + NADPH <=> (R)-3-Hydroxydecanoyl-[acyl-carrier protein] + NADP+ | cytosol | 2.3.1.86 | WP_040788368.1 or WP_040789920.1 or WP_040791756.1 or WP_040792342.1 or WP_085995100.1 | -
3-hydroxyacyl-[acyl-carrier-protein] dehydratase (n-C10:0) | (R)-3-Hydroxydecanoyl-[acyl-carrier protein] => H2O + Trans-Dec-2-enoyl-[acyl-carrier protein] | cytosol | 4.2.1.59 | - | -
Enoyl-[acyl-carrier-protein] reductase (NADH) (n-C10:0) | H+ + NADH + Trans-Dec-2-enoyl-[acyl-carrier protein] => Decanoyl-ACP (n-C10:0ACP) + NAD+ | cytosol | 2.3.1.- | WP_040793137.1 | -
3-oxoacyl-[acyl-carrier-protein] synthase (n-C12:0) | Decanoyl-ACP (n-C10:0ACP) + H+ + Malonyl-[acyl-carrier protein] => 3-Oxododecanoyl-[acyl-carrier protein] + Acyl carrier protein + CO2 | cytosol | 2.3.1.86 | WP_040792241.1 or WP_040792242.1 or WP_083874003.1 | -
3-oxoacyl-[acyl-carrier-protein] reductase (n-C12:0) | 3-Oxododecanoyl-[acyl-carrier protein] + H+ + NADPH <=> (R)-3-Hydroxydodecanoyl-[acyl-carrier protein] + NADP+ | cytosol | 2.3.1.86 | WP_040788368.1 or WP_040789920.1 or WP_040791756.1 or WP_040792342.1 or WP_085995100.1 | -
3-hydroxyacyl-[acyl-carrier-protein] dehydratase (n-C12:0) | (R)-3-Hydroxydodecanoyl-[acyl-carrier protein] => H2O + Trans-Dodec-2-enoyl-[acyl-carrier protein] | cytosol | 4.2.1.59 | - | -
Enoyl-[acyl-carrier-protein] reductase (NADH) (n-C12:0) | H+ + NADH + Trans-Dodec-2-enoyl-[acyl-carrier protein] => Dodecanoyl-ACP (n-C12:0ACP) + NAD+ | cytosol | 2.3.1.- | WP_040793137.1 | -
3-oxoacyl-[acyl-carrier-protein] synthase (n-C14:0) | Dodecanoyl-ACP (n-C12:0ACP) + H+ + Malonyl-[acyl-carrier protein] => 3-Oxotetradecanoyl-[acyl-carrier protein] + Acyl carrier protein + CO2 | cytosol | 2.3.1.86 | WP_040792241.1 or WP_040792242.1 or WP_083874003.1 | -
3-oxoacyl-[acyl-carrier-protein] reductase (n-C14:0) | 3-Oxotetradecanoyl-[acyl-carrier protein] + H+ + NADPH <=> (R)-3-Hydroxytetradecanoyl-[acyl-carrier protein] + NADP+ | cytosol | 2.3.1.86 | WP_040788368.1 or WP_040789920.1 or WP_040791756.1 or WP_040792342.1 or WP_085995100.1 | -
3-hydroxyacyl-[acyl-carrier-protein] dehydratase (n-C14:0) | (R)-3-Hydroxytetradecanoyl-[acyl-carrier protein] => H2O + Trans-Tetradec-2-enoyl-[acyl-carrier protein] | cytosol | 4.2.1.59 | - | -
Enoyl-[acyl-carrier-protein] reductase (NADH) (n-C14:0) | H+ + NADH + Trans-Tetradec-2-enoyl-[acyl-carrier protein] => Myristoyl-ACP (n-C14:0ACP) + NAD+ | cytosol | 2.3.1.- | WP_040793137.1 | -
3-oxoacyl-[acyl-carrier-protein] synthase (n-C16:0) | H+ + Malonyl-[acyl-carrier protein] + Myristoyl-ACP (n-C14:0ACP) => 3-Oxohexadecanoyl-[acyl-carrier protein] + Acyl carrier protein + CO2 | cytosol | 2.3.1.86 | WP_040792241.1 or WP_040792242.1 or WP_083874003.1 | -
3-oxoacyl-[acyl-carrier-protein] reductase (n-C16:0) | 3-Oxohexadecanoyl-[acyl-carrier protein] + H+ + NADPH <=> R-3-hydroxypalmitoyl-[acyl-carrier protein] + NADP+ | cytosol | 2.3.1.86 | WP_040788368.1 or WP_040789920.1 or WP_040791756.1 or WP_040792342.1 or WP_085995100.1 | -
3-hydroxyacyl-[acyl-carrier-protein] dehydratase (n-C16:0) | R-3-hydroxypalmitoyl-[acyl-carrier protein] => H2O + Trans-Hexadec-2-enoyl-[acyl-carrier protein] | cytosol | 4.2.1.59 | - | -
Enoyl-[acyl-carrier-protein] reductase (NADH) (n-C16:0) | H+ + NADH + Trans-Hexadec-2-enoyl-[acyl-carrier protein] => NAD+ + Palmitoyl-ACP (n-C16:0ACP) | cytosol | 1.3.1.9 | WP_040793137.1 | -
3-oxoacyl-[acyl-carrier-protein] synthase (n-C18:0) | H+ + Malonyl-[acyl-carrier protein] + Palmitoyl-ACP (n-C16:0ACP) => 3-Oxooctadecanoyl-[acyl-carrier protein] + Acyl carrier protein + CO2 | cytosol | 2.3.1.41 | WP_040792241.1 or WP_040792242.1 or WP_083874003.1 | -
3-oxoacyl-[acyl-carrier-protein] reductase (n-C18:0) | 3-Oxooctadecanoyl-[acyl-carrier protein] + H+ + NADPH <=> (R)-3-Hydroxyoctadecanoyl-[acyl-carrier protein] + NADP+ | cytosol | 1.1.1.100 | WP_040788368.1 or WP_040789920.1 or WP_040791756.1 or WP_040792342.1 or WP_085995100.1 | -
3-hydroxyacyl-[acyl-carrier-protein] dehydratase (n-C18:0) | (R)-3-Hydroxyoctadecanoyl-[acyl-carrier protein] => H2O + Trans-octadec-2-enoyl-[acyl-carrier protein] | cytosol | 4.2.1.61 | - | -
Enoyl-[acyl-carrier-protein] reductase (NADH) (n-C18:0) | H+ + NADH + Trans-octadec-2-enoyl-[acyl-carrier protein] => NAD+ + Octadecanoyl-ACP (n-C18:0ACP) | cytosol | 1.3.1.9 | WP_040793137.1 | -
Acyl-[acyl-carrier-protein] synthetase (n-C14:0) | Acyl carrier protein + ATP + Tetradecanoate (n-C14:0) => AMP + Myristoyl-ACP (n-C14:0ACP) + Diphosphate | cytosol | 6.2.1.20 | WP_040791267.1 or WP_040791974.1 | -
Acyl-[acyl-carrier-protein] synthetase  (n-C14:1) | Acyl carrier protein + ATP + Tetradecenoate (n-C14:1) => AMP + Diphosphate + Cis-tetradec-7-enoyl-[acyl-carrier protein] (n-C14:1) | cytosol | 6.2.1.20 | WP_040791267.1 or WP_040791974.1 | -
3-oxoacyl-[acyl-carrier-protein] synthase (n-C16:1) | H+ + Malonyl-[acyl-carrier protein] + Cis-tetradec-7-enoyl-[acyl-carrier protein] (n-C14:1) => 3-oxo-cis-palm-9-eoyl-[acyl-carrier protein] + Acyl carrier protein + CO2 | cytosol | 2.3.1.41 | WP_040792242.1 or WP_083874003.1 | -
3-oxoacyl-[acyl-carrier-protein] reductase (n-C16:1) | 3-oxo-cis-palm-9-eoyl-[acyl-carrier protein] + H+ + NADPH => (R)-3-hydroxy-cis-palm-9-eoyl-[acyl-carrier protein] + NADP+ | cytosol | 1.1.1.100 | WP_040788368.1 or WP_040789920.1 or WP_040791756.1 or WP_040792342.1 or WP_085995100.1 | -
3-hydroxyacyl-[acyl-carrier-protein] dehydratase (n-C16:1) | (R)-3-hydroxy-cis-palm-9-eoyl-[acyl-carrier protein] => H2O + Trans-3-cis-9-palmitoleoyl-[acyl-carrier protein] | cytosol | 4.2.1.61 | - | -
Enoyl-[acyl-carrier-protein] reductase (NADH) (n-C16:1) | H+ + NADH + Trans-3-cis-9-palmitoleoyl-[acyl-carrier protein] => Cis-hexadec-9-enoyl-[acyl-carrier protein] (n-C16:1) + NAD+ | cytosol | 1.3.1.9 | WP_040793137.1 | -
3-oxoacyl-[acyl-carrier-protein] synthase (n-C18:1) | H+ + Cis-hexadec-9-enoyl-[acyl-carrier protein] (n-C16:1) + Malonyl-[acyl-carrier protein] => 3-oxo-cis-vacc-11-enoyl-[acyl-carrier protein] + Acyl carrier protein + CO2 | cytosol | 2.3.1.179 | WP_040792241.1 or WP_040792242.1 or WP_083874003.1 | -
3-oxoacyl-[acyl-carrier-protein] reductase (n-C18:1) | 3-oxo-cis-vacc-11-enoyl-[acyl-carrier protein] + H+ + NADPH => (R)-3-hydroxy-cis-vacc-11-enoyl-[acyl-carrier protein] + NADP+ | cytosol | 1.1.1.100 | WP_040788368.1 or WP_040789920.1 or WP_040791756.1 or WP_040792342.1 or WP_085995100.1 | -
3-hydroxyacyl-[acyl-carrier-protein] dehydratase (n-C18:1) | (R)-3-hydroxy-cis-vacc-11-enoyl-[acyl-carrier protein] => H2O + Trans-3-cis-11-vacceoyl-[acyl-carrier protein] | cytosol | 4.2.1.61 | - | -
Enoyl-[acyl-carrier-protein] reductase (NADH) (n-C18:1) | H+ + NADH + Trans-3-cis-11-vacceoyl-[acyl-carrier protein] => NAD+ + Cis-octadec-11-enoyl-[acyl-carrier protein] (n-C18:1) | cytosol | 1.3.1.9 | WP_040793137.1 | -
Acyl-[acyl-carrier-protein] synthetase  (n-C16:0) | Acyl carrier protein + ATP + Hexadecanoate (n-C16:0) => AMP + Palmitoyl-ACP (n-C16:0ACP) + Diphosphate | cytosol | 6.2.1.20 | WP_040791267.1 or WP_040791974.1 | -
Acyl-[acyl-carrier-protein] synthetase  (n-C16:1) | Acyl carrier protein + ATP + Hexadecenoate (n-C16:1) => AMP + Cis-hexadec-9-enoyl-[acyl-carrier protein] (n-C16:1) + Diphosphate | cytosol | - | WP_040791267.1 or WP_040791974.1 | -
Acyl-[acyl-carrier-protein] synthetase  (n-C18:1) | Acyl carrier protein + ATP + Octadecenoate (n-C18:1) => AMP + Cis-octadec-11-enoyl-[acyl-carrier protein] (n-C18:1) + Diphosphate | cytosol | - | WP_040791267.1 or WP_040791974.1 | -
Acyl-[acyl-carrier-protein] synthetase  (n-C18:0) | Acyl carrier protein + ATP + Octadecanoate (n-C18:0) => AMP + Octadecanoyl-ACP (n-C18:0ACP) + Diphosphate | cytosol | 6.2.1.20 | WP_040791267.1 or WP_040791974.1 | -
Acyl-[acyl-carrier-protein] synthetase  (n-C12:0) | Acyl carrier protein + ATP + Dodecanoate (n-C12:0) => AMP + Dodecanoyl-ACP (n-C12:0ACP) + Diphosphate | cytosol | 6.2.1. | WP_040791267.1 or WP_040791974.1 | -
Acyl-[acyl-carrier-protein] synthetase  (n-C10:0) | Acyl carrier protein + ATP + Decanoate (n-C10:0) => AMP + Decanoyl-ACP (n-C10:0ACP) + Diphosphate | cytosol | 6.2.1.20 | WP_040791267.1 or WP_040791974.1 | -
Acyl-[acyl-carrier-protein] synthetase  (n-C8:0) | Acyl carrier protein + ATP + Octanoate (n-C8:0) => AMP + Octanoyl-ACP (n-C8:0ACP) + Diphosphate | cytosol | 6.2.1. | WP_040791267.1 or WP_040791974.1 | -
Trans-2-decenoyl-ACP isomerase | Trans-Dec-2-enoyl-[acyl-carrier protein] <=> Cis-dec-3-enoyl-[acyl-carrier protein] (n-C10:1) | cytosol | - | - | -
3-oxoacyl-[acyl-carrier-protein] synthase (n-C12:1) | Cis-dec-3-enoyl-[acyl-carrier protein] (n-C10:1) + H+ + Malonyl-[acyl-carrier protein] => 3-oxo-cis-dodec-5-enoyl-[acyl-carrier protein] + Acyl carrier protein + CO2 | cytosol | 2.3.1.41 | WP_040792242.1 or WP_083874003.1 | -
3-oxoacyl-[acyl-carrier-protein] reductase (n-C12:1) | 3-oxo-cis-dodec-5-enoyl-[acyl-carrier protein] + H+ + NADPH => (R)-3-hydroxy-cis-dodec-5-enoyl-[acyl-carrier protein] + NADP+ | cytosol | 1.1.1.100 | WP_040788368.1 or WP_040789920.1 or WP_040791756.1 or WP_040792342.1 or WP_085995100.1 | -
3-hydroxyacyl-[acyl-carrier-protein] dehydratase (n-C12:1) | (R)-3-hydroxy-cis-dodec-5-enoyl-[acyl-carrier protein] => H2O + Trans-3-cis-5-dodecenoyl-[acyl-carrier protein] | cytosol | 4.2.1.61 | - | -
Enoyl-[acyl-carrier-protein] reductase (NADH) (n-C12:1) | H+ + NADH + Trans-3-cis-5-dodecenoyl-[acyl-carrier protein] => Cis-dodec-5-enoyl-[acyl-carrier protein] (n-C12:1) + NAD+ | cytosol | 1.3.1.9 | WP_040793137.1 | -
3-oxoacyl-[acyl-carrier-protein] synthase (n-C14:1) | Cis-dodec-5-enoyl-[acyl-carrier protein] (n-C12:1) + H+ + Malonyl-[acyl-carrier protein] => 3-oxo-cis-myristol-7-eoyl-[acyl-carrier protein] + Acyl carrier protein + CO2 | cytosol | 2.3.1.41 | WP_040792242.1 or WP_083874003.1 | -
3-oxoacyl-[acyl-carrier-protein] reductase (n-C14:1) | 3-oxo-cis-myristol-7-eoyl-[acyl-carrier protein] + H+ + NADPH => (R)-3-hydroxy-cis-myristol-7-eoyl-[acyl-carrier protein] + NADP+ | cytosol | 1.1.1.100 | WP_040788368.1 or WP_040789920.1 or WP_040791756.1 or WP_040792342.1 or WP_085995100.1 | -
3-hydroxyacyl-[acyl-carrier-protein] dehydratase (n-C14:1) | (R)-3-hydroxy-cis-myristol-7-eoyl-[acyl-carrier protein] => H2O + Trans-3-cis-7-myristoleoyl-[acyl-carrier protein] | cytosol | 4.2.1.61 | - | -
Enoyl-[acyl-carrier-protein] reductase (NADH) (n-C14:1) | H+ + NADH + Trans-3-cis-7-myristoleoyl-[acyl-carrier protein] => NAD+ + Cis-tetradec-7-enoyl-[acyl-carrier protein] (n-C14:1) | cytosol | 1.3.1.9 | WP_040793137.1 | -
D-alanine-D-alanine ligase (reversible) | 2 D-Alanine + ATP <=> ADP + D-Alanyl-D-alanine + H+ + Phosphate | cytosol | 6.3.2.4 | WP_040791461.1 | -
UDP-N-acetylmuramoyl-L-alanyl-D-glutamyl-meso-2,6-diaminopimeloyl-D-alanyl-D-alanine synthetase | D-Alanyl-D-alanine + ATP + UDP-N-acetylmuramoyl-L-alanyl-D-gamma-glutamyl-meso-2,6-diaminopimelate => ADP + H+ + Phosphate + UDP-N-acetylmuramoyl-L-alanyl-D-glutamyl-meso-2,6-diaminopimeloyl-D-alanyl-D-alanine | cytosol | 6.3.2.10 | WP_040790116.1 | -
Phospho-N-acetylmuramoyl-pentapeptide-transferase (meso-2,6-diaminopimelate) | Undecaprenyl phosphate + UDP-N-acetylmuramoyl-L-alanyl-D-glutamyl-meso-2,6-diaminopimeloyl-D-alanyl-D-alanine => Undecaprenyl-diphospho-N-acetylmuramoyl-L-alanyl-D-glutamyl-meso-2,6-diaminopimeloyl-D-alanyl-D-alanine + UMP | cytosol | 2.7.8.13 | WP_040790117.1 | -
UDP-N-acetylglucosamine-N-acetylmuramyl-(pentapeptide)pyrophosphoryl-undecaprenol N-acetylglucosamine transferase | UDP-N-acetyl-D-glucosamine + Undecaprenyl-diphospho-N-acetylmuramoyl-L-alanyl-D-glutamyl-meso-2,6-diaminopimeloyl-D-alanyl-D-alanine => H+ + Undecaprenyl-diphospho-N-acetylmuramoyl-(N-acetylglucosamine)-L-ala-D-glu-meso-2,6-diaminopimeloyl-D-ala-D-ala + UDP | cytosol | 2.4.1.227 | WP_040790178.1 | -
Ethanolamine ammonia-lyase | Ethanolamine => Acetaldehyde + Ammonium | cytosol | 4.3.1.7 | WP_040791141.1 and WP_051133195.1 | -
Fatty-acid-CoA ligase (decanoate transport via vectoral Co-A coupling) | ATP [cytosol] + CoA [cytosol] + Decanoate (n-C10:0) [periplasm] + H+ [periplasm] => AMP [cytosol] + Decanoyl-CoA (n-C10:0CoA) [cytosol] + H+ [cytosol] + Diphosphate [cytosol] | several | - | WP_040788598.1 or WP_040789096.1 or WP_040789151.1 or WP_040789861.1 or WP_040791755.1 or WP_040792229.1 | -
Fatty-acid-CoA thioesterase (decanoate) | Decanoyl-CoA (n-C10:0CoA) + H2O => CoA + Decanoate (n-C10:0) + H+ | cytosol | 3.1.2.2 | WP_040789212.1 | -
Fatty-acid-CoA ligase (dodecanoate transport via vectoral Co-A coupling) | ATP [cytosol] + CoA [cytosol] + Dodecanoate (n-C12:0) [periplasm] + H+ [periplasm] => AMP [cytosol] + Dodecanoyl-CoA (n-C12:0CoA) [cytosol] + H+ [cytosol] + Diphosphate [cytosol] | several | - | WP_040788598.1 or WP_040789096.1 or WP_040789151.1 or WP_040789861.1 or WP_040791755.1 or WP_040792229.1 | -
Fatty-acid-CoA thioesterase (dodecanoate) | Dodecanoyl-CoA (n-C12:0CoA) + H2O => CoA + Dodecanoate (n-C12:0) + H+ | cytosol | 3.1.2.2 | WP_040789212.1 | -
Fatty-acid-CoA ligase (tetradecanoate transport via vectoral Co-A coupling) | ATP [cytosol] + CoA [cytosol] + H+ [periplasm] + Tetradecanoate (n-C14:0) [periplasm] => AMP [cytosol] + H+ [cytosol] + Diphosphate [cytosol] + Tetradecanoyl-CoA (n-C14:0CoA) [cytosol] | several | - | WP_040788598.1 or WP_040789096.1 or WP_040789151.1 or WP_040789861.1 or WP_040791755.1 or WP_040792229.1 | -
Fatty-acid-CoA thioesterase (tetradecanoate) | H2O + Tetradecanoyl-CoA (n-C14:0CoA) => CoA + H+ + Tetradecanoate (n-C14:0) | cytosol | 3.1.2.2 | WP_040789212.1 or WP_040790345.1 | -
Fatty-acid-CoA ligase (tetradecenoate transport via vectoral Co-A coupling) | ATP [cytosol] + CoA [cytosol] + H+ [periplasm] + Tetradecenoate (n-C14:1) [periplasm] => AMP [cytosol] + H+ [cytosol] + Diphosphate [cytosol] + Tetradecenoyl-CoA (n-C14:1CoA) [cytosol] | several | - | WP_040788598.1 or WP_040789151.1 or WP_040789861.1 or WP_040791755.1 | -
Fatty-acid-CoA thioesterase (tetradecenoate) | H2O + Tetradecenoyl-CoA (n-C14:1CoA) => CoA + H+ + Tetradecenoate (n-C14:1) | cytosol | - | WP_040789212.1 | -
Fatty-acid-CoA ligase (hexadecanoate transport via vectoral Co-A coupling) | ATP [cytosol] + CoA [cytosol] + H+ [periplasm] + Hexadecanoate (n-C16:0) [periplasm] => AMP [cytosol] + H+ [cytosol] + Palmitoyl-CoA (n-C16:0CoA) [cytosol] + Diphosphate [cytosol] | several | - | WP_040788598.1 or WP_040789096.1 or WP_040789151.1 or WP_040789861.1 or WP_040791755.1 or WP_040792229.1 | -
Fatty-acid-CoA thioesterase (hexadecanoate) | H2O + Palmitoyl-CoA (n-C16:0CoA) => CoA + H+ + Hexadecanoate (n-C16:0) | cytosol | 3.1.2.22 | WP_040789212.1 or WP_040790345.1 | -
Fatty-acid-CoA ligase (hexadecenoate transport via vectoral Co-A coupling) | ATP [cytosol] + CoA [cytosol] + H+ [periplasm] + Hexadecenoate (n-C16:1) [periplasm] => AMP [cytosol] + H+ [cytosol] + Hexadecenoyl-CoA (n-C16:1CoA) [cytosol] + Diphosphate [cytosol] | several | - | WP_040788598.1 or WP_040789151.1 or WP_040789861.1 or WP_040791755.1 | -
Fatty-acid-CoA thioesterase (hexadecenoate) | H2O + Hexadecenoyl-CoA (n-C16:1CoA) => CoA + H+ + Hexadecenoate (n-C16:1) | cytosol | - | WP_040789212.1 | -
Fatty-acid-CoA ligase (octadecanoate transport via vectoral Co-A coupling) | ATP [cytosol] + CoA [cytosol] + H+ [periplasm] + Octadecanoate (n-C18:0) [periplasm] => AMP [cytosol] + H+ [cytosol] + Diphosphate [cytosol] + Stearoyl-CoA (n-C18:0CoA) [cytosol] | several | - | WP_040788598.1 or WP_040789151.1 or WP_040789861.1 or WP_040791755.1 | -
Fatty-acid-CoA thioesterase (octadecanoate) | H2O + Stearoyl-CoA (n-C18:0CoA) => CoA + H+ + Octadecanoate (n-C18:0) | cytosol | 3.1.2.2 | WP_040789212.1 or WP_040790345.1 | -
Fatty-acid-CoA ligase (octadecenoate transport via vectoral Co-A coupling) | ATP [cytosol] + CoA [cytosol] + H+ [periplasm] + Octadecenoate (n-C18:1) [periplasm] => AMP [cytosol] + H+ [cytosol] + Octadecenoyl-CoA (n-C18:1CoA) [cytosol] + Diphosphate [cytosol] | several | - | WP_040788598.1 or WP_040789151.1 or WP_040789861.1 or WP_040791755.1 | -
Fatty-acid-CoA thioesterase (octadecenoate) | H2O + Octadecenoyl-CoA (n-C18:1CoA) => CoA + H+ + Octadecenoate (n-C18:1) | cytosol | - | WP_040789212.1 | -
Fatty-acid-CoA ligase (hexanoate transport via vectoral Co-A coupling) | ATP [cytosol] + CoA [cytosol] + H+ [periplasm] + Hexanoate (n-C6:0) [periplasm] => AMP [cytosol] + H+ [cytosol] + Hexanoyl-CoA (n-C6:0CoA) [cytosol] + Diphosphate [cytosol] | several | - | WP_040788598.1 or WP_040789096.1 or WP_040789151.1 or WP_040789861.1 or WP_040791755.1 or WP_040792229.1 | -
Fatty-acid-CoA thioesterase (hexanoate) | H2O + Hexanoyl-CoA (n-C6:0CoA) => CoA + H+ + Hexanoate (n-C6:0) | cytosol | - | WP_040789212.1 | -
Fatty-acid-CoA ligase (octanoate transport via vectoral Co-A coupling) | ATP [cytosol] + CoA [cytosol] + H+ [periplasm] + Octanoate (n-C8:0) [periplasm] => AMP [cytosol] + H+ [cytosol] + Octanoyl-CoA (n-C8:0CoA) [cytosol] + Diphosphate [cytosol] | several | - | WP_040788598.1 or WP_040789096.1 or WP_040789151.1 or WP_040789861.1 or WP_040791755.1 or WP_040792229.1 | -
Fatty-acid-CoA thioesterase (octanoate) | H2O + Octanoyl-CoA (n-C8:0CoA) => CoA + H+ + Octanoate (n-C8:0) | cytosol | - | WP_040789212.1 | -
Glucosamine-1-phosphate N-acetyltransferase | Acetyl-CoA + D-Glucosamine 1-phosphate => N-Acetyl-D-glucosamine 1-phosphate + CoA + H+ | cytosol | 2.3.1.157 | WP_040792095.1 | -
UDP-N-acetylglucosamine diphosphorylase | N-Acetyl-D-glucosamine 1-phosphate + H+ + UTP => Diphosphate + UDP-N-acetyl-D-glucosamine | cytosol | 2.7.7.23 | WP_040792095.1 | -
UDP-N-acetylglucosamine 1-carboxyvinyltransferase | Phosphoenolpyruvate + UDP-N-acetyl-D-glucosamine => Phosphate + UDP-N-acetyl-3-O-(1-carboxyvinyl)-D-glucosamine | cytosol | 2.5.1.7 | WP_040788944.1 | -
UDP-N-acetylenolpyruvoylglucosamine reductase | H+ + NADPH + UDP-N-acetyl-3-O-(1-carboxyvinyl)-D-glucosamine => NADP+ + UDP-N-acetylmuramate | cytosol | 1.3.1.98 | WP_083874703.1 | -
UDP-N-acetylmuramoyl-L-alanine synthetase | L-Alanine + ATP + UDP-N-acetylmuramate => ADP + H+ + Phosphate + UDP-N-acetylmuramoyl-L-alanine | cytosol | 6.3.2.8 | WP_051132986.1 | -
UDP-N-acetylmuramoyl-L-alanyl-D-glutamate synthetase | ATP + D-Glutamate + UDP-N-acetylmuramoyl-L-alanine => ADP + H+ + Phosphate + UDP-N-acetylmuramoyl-L-alanyl-D-glutamate | cytosol | 6.3.2.9 | WP_040790177.1 | -
UDP-N-acetylmuramoyl-L-alanyl-D-glutamyl-meso-2,6-diaminopimelate synthetase | Meso-2,6-Diaminoheptanedioate + ATP + UDP-N-acetylmuramoyl-L-alanyl-D-glutamate => ADP + H+ + Phosphate + UDP-N-acetylmuramoyl-L-alanyl-D-gamma-glutamyl-meso-2,6-diaminopimelate | cytosol | 6.3.2.13 | WP_040788023.1 or WP_083874199.1 | -
Alpha-D-glucose cytidylyltransferase | CTP + D-Glucose 1-phosphate + H+ <=> Diphosphate + CDP-glucose | cytosol | 2.7.7.33 | - | -
CDP glucose 4 6 dehydratase | CDP-glucose => H2O + CDP-4-dehydro-6-deoxy-D-glucose | cytosol | 4.2.1.45 | - | -
CDP 4 dehydro 6 deoxyglucose reductase | H+ + NADH + CDP-4-dehydro-6-deoxy-D-glucose => H2O + NAD+ + CDP-4-dehydro-3-6-dideoxy-D-glucose | cytosol | - | - | -
CDP abequose synthase | H+ + NADH + CDP-4-dehydro-3-6-dideoxy-D-glucose => NAD+ + CDP-abequose | cytosol | - | - | -
Glucose-1-phosphate thymidylyltransferase | DTTP + D-Glucose 1-phosphate + H+ => DTDPglucose + Diphosphate | cytosol | 2.7.7.24 | WP_040787837.1 | -
DTDPglucose 4,6-dehydratase | DTDPglucose => DTDP-4-dehydro-6-deoxy-D-glucose + H2O | cytosol | 4.2.1.46 | WP_040787841.1 or WP_083874753.1 | -
DTDP-4-dehydrorhamnose 3,5-epimerase | DTDP-4-dehydro-6-deoxy-D-glucose => DTDP-4-dehydro-6-deoxy-L-mannose | cytosol | 5.1.3.13 | WP_040787836.1 | -
DTDP-4-dehydrorhamnose reductase | DTDP-4-dehydro-6-deoxy-L-mannose + H+ + NADPH => DTDP-L-rhamnose + NADP+ | cytosol | 1.1.1.133 | WP_051133325.1 | -
UTP-glucose-1-phosphate uridylyltransferase (irreversible) | D-Glucose 1-phosphate + H+ + UTP => Diphosphate + UDPglucose | cytosol | 2.7.7.9 | WP_040790135.1 or WP_040792122.1 | -
Glutamine-fructose-6-phosphate transaminase | D-Fructose 6-phosphate + L-Glutamine => D-Glucosamine 6-phosphate + L-Glutamate | cytosol | 2.6.1.16 | WP_040792073.1 | -
Phosphoglucosamine mutase | D-Glucosamine 1-phosphate <=> D-Glucosamine 6-phosphate | cytosol | 5.4.2.10 | - | -
Glutamate racemase | D-Glutamate <=> L-Glutamate | cytosol | 5.1.1.3 | WP_040792684.1 | -
Myo-inositol 1-phosphatase | H2O + 1D-myo-Inositol 1-phosphate => Myo-Inositol + Phosphate | cytosol | 3.1.3.25 | WP_040790241.1 or WP_040791675.1 or WP_083874486.1 | -
O-antigen Acetyl-Transferase | Acetyl-CoA + Undecaprenyl diphosphate galactose-rhamnose-mannose-abequose => CoA + Undecaprenyl diphosphate galactose-rhamnose-mannose-abequose-acetyl | cytosol | - | - | -
Undecaprenyl-diphosphatase | H2O + Undecaprenyl diphosphate => H+ + Phosphate + Undecaprenyl phosphate | cytosol | - | WP_040792399.1 | -
Undecaprenyl phosphate transport (external to cytoplasm) | Undecaprenyl phosphate [extracellular space] => Undecaprenyl phosphate [cytosol] | several | - | - | -
GDP-mannose phyrophosphatase | GDP-D-mannose + H2O => GMP + 2 H+ + D-Mannose 1-phosphate | cytosol | 3.6.1.21 | - | -
Mannose-1-phosphate guanylyltransferase (GDP) | GDP + H+ + D-Mannose 1-phosphate => GDP-D-mannose + Phosphate | cytosol | 2.7.7.22 | WP_040791789.1 | -

Genes: WP_040788368.1, WP_040789920.1, WP_040791756.1, WP_040792342.1, WP_085995100.1, WP_040792241.1, WP_040792242.1, WP_083874003.1, WP_040791267.1, WP_040791974.1, WP_040791461.1, WP_040793137.1, WP_040791141.1, WP_051133195.1, WP_040789212.1, WP_040790345.1, WP_040788598.1, WP_040789096.1, WP_040789151.1, WP_040789861.1, WP_040791755.1, WP_040792229.1, WP_040792095.1, WP_040787837.1, WP_040790135.1, WP_040792122.1, WP_040792073.1, WP_040792684.1, WP_040791789.1, WP_040790241.1, WP_040791675.1, WP_083874486.1, WP_040790117.1, WP_040787836.1, WP_051133325.1, WP_040787841.1, WP_083874753.1, WP_040788023.1, WP_083874199.1, WP_040788944.1, WP_040790178.1, WP_040790177.1, WP_051132986.1, WP_083874703.1, WP_040792399.1, WP_040790116.1